Pyruvate metabolism - Paenibacillus nitricinens
KEGG pathway pnj00620
Organism: Paenibacillus nitricinens (Prokaryotes > Bacteria > Bacilli > Paenibacillus)
Derived from the reference map by orthology, which does not show that the pathway is active here.
Only part of this genome's gene assignments is listed here.
Class: Metabolism > Carbohydrate metabolism

[Reactions]
* Acetyl-CoA <=> Acetyl phosphate. Acetyl-CoA + Orthophosphate <=> CoA + Acetyl phosphate (R00230, EC 2.3.1.8). Catalysed by putative phosphotransacetylase: pduL (ACN6KS_17805).
* Phosphoenolpyruvate => Pyruvate. ATP + Pyruvate <=> ADP + Phosphoenolpyruvate (R00200, EC 2.7.1.40). Catalysed by pyruvate kinase: pyk (ACN6KS_09260).
* Acetate <=> Acetyl adenylate. ATP + Acetate <=> Diphosphate + Acetyl adenylate (R00316, EC 6.2.1.1). Catalysed by acetyl-CoA synthetase: mbcS (ACN6KS_04170), acsA (ACN6KS_11910).
* Acetyl adenylate <=> Acetyl-CoA. Acetyl adenylate + CoA <=> AMP + Acetyl-CoA (R00236, EC 6.2.1.1). Catalysed by acetyl-CoA synthetase: mbcS, acsA.
* Acetyl-CoA => Malonyl-CoA. ATP + Acetyl-CoA + HCO3- <=> ADP + Orthophosphate + Malonyl-CoA (R00742, EC 6.4.1.2). Catalysed by acetyl-CoA carboxylase, biotin carboxylase subunit: accC (ACN6KS_21405).
* Phosphoenolpyruvate => Pyruvate. Nucleoside triphosphate + Pyruvate <=> NDP + Phosphoenolpyruvate (R02320, EC 2.7.1.40). Catalysed by pyruvate kinase: pyk.
* Acetaldehyde <=> Acetyl-CoA. Acetaldehyde + CoA + NAD+ <=> Acetyl-CoA + NADH + H+ (R00228, EC 1.2.1.10). Catalysed by acetaldehyde dehydrogenase / alcohol dehydrogenase: adhE (ACN6KS_21595).
* Ethanol <=> Acetaldehyde. Ethanol + NAD+ <=> Acetaldehyde + NADH + H+ (R00754, EC 1.1.1.1). Catalysed by acetaldehyde dehydrogenase / alcohol dehydrogenase: adhE.
